DNA damage response > nucleotide excision repair (NER) > global genome nucleotide excision repair (GG-NER) > UV-damaged DNA-binding protein (UV-DDB) heterodimer > component DDB2
Cenchrus purpureus, MapMan bin assignment (PLAZA 5.0)

Identifier: 14.6.1.3.2
Parent bin: DNA damage response > nucleotide excision repair (NER) > global genome nucleotide excision repair (GG-NER) > UV-damaged DNA-binding protein (UV-DDB) heterodimer

Genes assigned to this bin (2):
- GWHGAORA041397
- GWHGAORA033447
